Phenylalanine, tyrosine and tryptophan biosynthesis - Gordonia iterans
KEGG pathway git00400
Organism: Gordonia iterans (Prokaryotes > Bacteria > Actinomycetota > Gordonia)
Genes are placed on KEGG's reference pathway by orthology. The organism may not use every step.
Class: Metabolism > Amino acid metabolism

Shikimate pathway, phosphoenolpyruvate + erythrose-4P => chorismate (module M00022, complete in this genome):
(1) Phosphoenolpyruvate + D-Erythrose 4-phosphate => 2-Dehydro-3-deoxy-D-arabino-heptonate 7-phosphate. Phosphoenolpyruvate + D-Erythrose 4-phosphate + H2O <=> 2-Dehydro-3-deoxy-D-arabino-heptonate 7-phosphate + Orthophosphate (R01826, EC 2.5.1.54). Catalysed by 3-deoxy-7-phosphoheptulonate synthase: C6V83_06135, C6V83_12860.
(2) 2-Dehydro-3-deoxy-D-arabino-heptonate 7-phosphate => 3-Dehydroquinate. 2-Dehydro-3-deoxy-D-arabino-heptonate 7-phosphate <=> 3-Dehydroquinate + Orthophosphate (R03083, EC 4.2.3.4). Catalysed by 3-dehydroquinate synthase: C6V83_10265.
(3) 3-Dehydroquinate <=> 3-Dehydroshikimate. 3-Dehydroquinate <=> 3-Dehydroshikimate + H2O (R03084, EC 4.2.1.10). Catalysed by 3-dehydroquinate dehydratase II: aroQ (C6V83_02225).
(4) 3-Dehydroshikimate <=> Shikimate. Shikimate + NADP+ <=> 3-Dehydroshikimate + NADPH + H+ (R02413, EC 1.1.1.25). Catalysed by shikimate dehydrogenase: C6V83_07575.
(5) Shikimate => Shikimate 3-phosphate. ATP + Shikimate <=> ADP + Shikimate 3-phosphate (R02412, EC 2.7.1.71). Catalysed by shikimate kinase: C6V83_10260.
(6) Shikimate 3-phosphate <=> 5-O-(1-Carboxyvinyl)-3-phosphoshikimate. Phosphoenolpyruvate + Shikimate 3-phosphate <=> Orthophosphate + 5-O-(1-Carboxyvinyl)-3-phosphoshikimate (R03460, EC 2.5.1.19). Catalysed by 3-phosphoshikimate 1-carboxyvinyltransferase: aroA (C6V83_15590).
(7) 5-O-(1-Carboxyvinyl)-3-phosphoshikimate => Chorismate. 5-O-(1-Carboxyvinyl)-3-phosphoshikimate <=> Chorismate + Orthophosphate (R01714, EC 4.2.3.5). Catalysed by chorismate synthase: C6V83_10255.

Tryptophan biosynthesis, chorismate => tryptophan (module M00023, partly present):
(1) Chorismate => Anthranilate. Chorismate + Ammonia <=> Anthranilate + Pyruvate + H2O (R00985, EC 4.1.3.27). Catalysed by anthranilate synthase component I: C6V83_12420. Alternatively: Chorismate + L-Glutamine <=> Anthranilate + Pyruvate + L-Glutamate (R00986, EC 4.1.3.27). Catalysed by anthranilate synthase component I: C6V83_12420.
(2) Anthranilate <=> N-(5-Phospho-D-ribosyl)anthranilate. N-(5-Phospho-D-ribosyl)anthranilate + Diphosphate <=> Anthranilate + 5-Phospho-alpha-D-ribose 1-diphosphate (R01073, EC 2.4.2.18). Catalysed by anthranilate phosphoribosyltransferase: trpD (C6V83_12945).
(3) N-(5-Phospho-D-ribosyl)anthranilate <=> 1-(2-Carboxyphenylamino)-1-deoxy-D-ribulose 5-phosphate (R03509, EC 5.3.1.24). Catalysed by phosphoribosylanthranilate isomerase: C6V83_05985; phosphoribosyl isomerase A: C6V83_12445.
(4) 1-(2-Carboxyphenylamino)-1-deoxy-D-ribulose 5-phosphate <=> Indoleglycerol phosphate. 1-(2-Carboxyphenylamino)-1-deoxy-D-ribulose 5-phosphate <=> Indoleglycerol phosphate + CO2 + H2O (R03508, EC 4.1.1.48). Catalysed by indole-3-glycerol phosphate synthase: C6V83_12410.
(5) Indoleglycerol phosphate <=> L-Tryptophan. L-Serine + Indoleglycerol phosphate <=> L-Tryptophan + D-Glyceraldehyde 3-phosphate + H2O (R02722, EC 4.2.1.20). Catalysed by tryptophan synthase alpha chain: C6V83_12400; tryptophan synthase beta chain: trpB (C6V83_12405); tryptophan synthase beta chain: C6V83_01280.

Phenylalanine biosynthesis, chorismate => phenylpyruvate => phenylalanine (module M00024, partly present):
(1) Chorismate <=> Prephenate (R01715, EC 5.4.99.5). Catalysed by chorismate mutase: C6V83_04970.
(2) Prephenate => Phenylpyruvate. Prephenate <=> Phenylpyruvate + H2O + CO2 (R01373, EC 4.2.1.51). Catalysed by prephenate dehydratase: C6V83_02000.
(3) Phenylpyruvate <=> L-Phenylalanine. L-Phenylalanine + 2-Oxoglutarate <=> Phenylpyruvate + L-Glutamate (R00694, EC 2.6.1.9). Catalysed by histidinol-phosphate aminotransferase: hisC (C6V83_02470), C6V83_12465, C6V83_13245.

Tyrosine biosynthesis, chorismate => HPP => tyrosine (module M00025, partly present):
(1) Chorismate <=> Prephenate. Reaction R01715 (C6V83_04970), as in step 1 of module M00024.
(2) Prephenate <=> 3-(4-Hydroxyphenyl)pyruvate. Prephenate + NAD+ <=> 3-(4-Hydroxyphenyl)pyruvate + CO2 + NADH + H+ (R01728, EC 1.3.1.12). Catalysed by prephenate dehydrogenase: C6V83_02500.
(3) 3-(4-Hydroxyphenyl)pyruvate <=> L-Tyrosine. L-Tyrosine + 2-Oxoglutarate <=> 3-(4-Hydroxyphenyl)pyruvate + L-Glutamate (R00734, EC 2.6.1.9). Catalysed by histidinol-phosphate aminotransferase: hisC, C6V83_12465, C6V83_13245.

Further reactions:
L-Arogenate => L-Phenylalanine. L-Arogenate <=> L-Phenylalanine + H2O + CO2 (R00691, EC 4.2.1.51). Catalysed by prephenate dehydratase: C6V83_02000.
Indoleglycerol phosphate <=> Indole. Indoleglycerol phosphate <=> Indole + D-Glyceraldehyde 3-phosphate (R02340, EC 4.2.1.20). Catalysed by tryptophan synthase alpha chain: C6V83_12400; tryptophan synthase beta chain: trpB; tryptophan synthase beta chain: C6V83_01280.
Indole => L-Tryptophan. L-Serine + Indole <=> L-Tryptophan + H2O (R00674, EC 4.2.1.20). Catalysed by tryptophan synthase alpha chain: C6V83_12400; tryptophan synthase beta chain: trpB; tryptophan synthase beta chain: C6V83_01280.

Modules complete in this genome:
Shikimate pathway, phosphoenolpyruvate + erythrose-4P => chorismate (M00022)
